Phospholipid biosynthesis in Halobaculum magnesiiphilum NBRC 109044

Genome GCF_019823105.1 (Euryarchaeota); 3 of 8 orthologous groups present.

- Cls, Phosphatidylserine/phosphatidylglycerophosphate/cardiolipin synthase (COG1502; EC 2.7.8.8): K6T50_RS01735 (WP_222607728.1, 577 aa), K6T50_RS18350 (WP_222609281.1, 324 aa)
- Psd, Phosphatidylserine decarboxylase (COG0688; EC 4.1.1.65): K6T50_RS08565 (WP_222606209.1, 225 aa)
- PgsA, Phosphatidylglycerophosphate synthase (COG0558; EC 2.7.8.5): K6T50_RS03105 (WP_222607969.1, 205 aa), K6T50_RS13955 (WP_222607173.1, 290 aa)
Not found in this genome: PlsB (COG2937), PlsC (COG0204), CdsA (COG0575), PgpA (COG1267), PgpB (COG0671)
